A KEGG organism pathway
Organism: Antennarius striatus (striated frogfish) (Eukaryotes > Animals > Fishes > other Teleostei)
Genes are placed on KEGG's reference pathway by orthology. The organism may not use every step.

## Interactions and regulation (reference wiring, genes placed by orthology)
- L-Leucine inhibits sesn2.
- sesn2 inhibits mios group (mios, seh1l, wdr24, wdr59, sec13).
- mios group inhibits depdc5/nprl2/nprl3.
- depdc5/nprl2/nprl3 inhibits rraga.
- rraga binds rragca/rragd/137606918 [RRAGC_D].
- L-Arginine inhibits castor1.
- castor1 inhibits mios group.
- castor1 binds castor2.
- slc7a5/137613358 [SLC7A5] binds slc3a2a/si:dkey-202g17.3/137610963 [SLC3A2].
- AMP activates prkaa2/prkaa1.
- prkaa2/prkaa1 activates the complex of tsc1a/tsc1b/tsc2 + tbc1d7 by phosphorylation.
- prkaa2/prkaa1 inhibits mtor by phosphorylation.
- mtor binds mlst8, telo2, rptor and tti1.
- mtor activates clip1a/clip1b, grb10b/137607846 [GRB10], lpin1a group (lpin1a, lpin2, lpin1b, zgc:123305, 137614125 [LPIN]) and rps6kb1b/137600835 [RPS6KB]/137605840 [RPS6KB] by phosphorylation.
- mtor inhibits ulk1a/ulk1b/ulk2 and eif4ebp1 by phosphorylation.
- telo2 binds tti1.
- eif4ebp1 inhibits eif4e2rs1 group (eif4e2rs1, eif4e1c, eif4eb, eif4e2, 137602840 [EIF4E]).
- rps6kb1b/137600835 [RPS6KB]/137605840 [RPS6KB] activates eif4ba and rps6 by phosphorylation.
- The complex of stk11 + strada/stradb + cab39l/cab39/cab39l1 activates prkaa2/prkaa1 by phosphorylation.
- slc38a9 activates lamtor1 group (lamtor1, lamtor2, lamtor3, lamtor4).
- lamtor1 group activates the complex of rraga + rragca/rragd/137606918 [RRAGC_D].
- The complex of rraga + rragca/rragd/137606918 [RRAGC_D] activates mtor.
- atp6v1ab group (atp6v1ab, atp6v1b2a, atp6v1b2b, atp6v1c1b, atp6v1d, atp6v1e1b, atp6v1e1a, atp6v1f, atp6v1g1, atp6v1h, 137606049 [ATPeV1A], 137601148 [ATPeV1C], 137610958 [ATPeV1C]) activates lamtor1 group.
- fnip1 binds flcn.
- The complex of flcn + fnip1 activates the complex of rraga + rragca/rragd/137606918 [RRAGC_D].
- skp2 inhibits rraga by ubiquitination.
- rnf152 inhibits rraga by ubiquitination.
- wnt1 group (wnt1, wnt4, wnt4b, wnt5b, wnt5a, wnt6b, wnt7bb, wnt7aa, wnt7ab, wnt9b, wnt9a, wnt10b, wnt10a, wnt11, wnt16, 137610876 [WNT2], 137589166 [WNT7], 137602402 [WNT8]) activates the complex of fzd1 group (fzd1, fzd3a, fzd4, fzd8a, fzd5, fzd6, fzd10, fzd9b, 137591679 [FZD1_7], 137610323 [FZD2], 137592424 [FZD3], 137612868 [FZD5_8]) + lrp6/lrp5.
- The complex of fzd1 group + lrp6/lrp5 activates 137606457 [DVL].
- 137606457 [DVL] inhibits gsk3ba.
- gsk3ba activates the complex of tsc1a/tsc1b/tsc2 + tbc1d7 by phosphorylation.
- tnfa activates tnfrsf1a/si:ch211-112c15.8.
- tnfrsf1a/si:ch211-112c15.8 activates ikbkb.
- ikbkb inhibits the complex of tsc1a/tsc1b/tsc2 + tbc1d7 by phosphorylation.
- fzd1 group binds lrp6/lrp5.
- ddit4/137604087 [DDIT4] activates the complex of tsc1a/tsc1b/tsc2 + tbc1d7.
- deptor/si:dkeyp-97e7.9 inhibits mtor.
- ptenb/ptena inhibits Phosphatidylinositol-3,4,5-trisphosphate by phosphorylation.
- Phosphatidylinositol-3,4,5-trisphosphate activates pdpk1b.
- pdpk1b activates akt2 group (akt2, akt3b, akt3a, akt1) by phosphorylation.
- akt2 group activates 137588594 [IKBKA]/137603383 [IKBKA].
- akt2 group inhibits akt1s1 and the complex of tsc1a/tsc1b/tsc2 + tbc1d7 by phosphorylation.
- akt1s1 inhibits rptor and mtor.
- 137588594 [IKBKA]/137603383 [IKBKA] activates mtor by phosphorylation.
- mtor binds 137592163 [RICTOR].
- mtor activates prkcaa group (prkcaa, prkcab, prkcbb, prkcg, 137600852 [PRKCB]) and sgk2b/si:ch211-195b13.1/137613276 [SGK1] by phosphorylation.
- 137592163 [RICTOR] binds mapkap1 and prr5a/prr5l/137589052 [PRR5].
- igf1 group (igf1, igf3, insb, ins) activates igf1rb group (igf1rb, igf1ra, insrb, insra).
- igf1rb group activates grb2b and si:ch73-335l21.1/si:ch211-284e13.4.
- grb2b activates sos2/137599659 [SOS].
- sos2/137599659 [SOS] activates hrasa/kras/zgc:55558.
- hrasa/kras/zgc:55558 activates braf/raf1a.
- braf/raf1a activates map2k1/map2k2a by phosphorylation.
- map2k1/map2k2a activates mapk1/mapk3 by phosphorylation.
- mapk1/mapk3 activates rps6ka3b group (rps6ka3b, rps6ka2, rps6kal, rps6ka1) by phosphorylation.
- mapk1/mapk3 inhibits the complex of tsc1a/tsc1b/tsc2 + tbc1d7 by phosphorylation.
- rps6ka3b group inhibits the complex of tsc1a/tsc1b/tsc2 + tbc1d7 by phosphorylation.
- si:ch73-335l21.1/si:ch211-284e13.4 activates pik3cb group (pik3cb, pik3cd, pik3r3b, pik3r1, pik3r2, zgc:158659, 137598942 [PIK3CA_B_D], 137611966 [PIK3CA_B_D], 137592363 [PIK3R1_2_3], 137612228 [PIK3R1_2_3]) by phosphorylation.
- pik3cb group activates Phosphatidylinositol-3,4,5-trisphosphate.
- pik3cb group activates mtor by phosphorylation.
- grb10b/137607846 [GRB10] inhibits igf1rb group.
- rps6kb1b/137600835 [RPS6KB]/137605840 [RPS6KB] inhibits si:ch73-335l21.1/si:ch211-284e13.4 by phosphorylation.

## Genes
- 137610876: protein Wnt-2b-A [K00182]
- wnt4 (137595196): wingless-type MMTV integration site family, member 4 [K00408]
- wnt4b (137601127): wingless-type MMTV integration site family, member 4 [K00408]
- wnt5b (137589151): wingless-type MMTV integration site family, member 5 [K00444]
- wnt5a (137609365): wingless-type MMTV integration site family, member 5 [K00444]
- wnt6b (137605447): wingless-type MMTV integration site family, member 6 [K00445]
- 137589166: wingless-type MMTV integration site family, member 7 [K00572]
- wnt7bb (137594308): wingless-type MMTV integration site family, member 7 [K00572]
- wnt7aa (137595161): wingless-type MMTV integration site family, member 7 [K00572]
- wnt7ab (137605996): wingless-type MMTV integration site family, member 7 [K00572]
- 137602402: protein Wnt-8a-like [K00714]
- zgc:158659 (137590905): (RefSeq) phosphatidylinositol 4,5-bisphosphate 3-kinase catalytic subunit alpha isoform isoform X1 [K00922; EC 2.7.1.153]
- pik3cb (137596410): (RefSeq) phosphatidylinositol 4,5-bisphosphate 3-kinase catalytic subunit beta isoform isoform X1 [K00922; EC 2.7.1.153]
- 137598942: phosphatidylinositol 4,5-bisphosphate 3-kinase catalytic subunit alpha isoform-like isoform X1 [K00922; EC 2.7.1.153]
- pik3cd (137609503): (RefSeq) phosphatidylinositol 4,5-bisphosphate 3-kinase catalytic subunit delta isoform isoform X1 [K00922; EC 2.7.1.153]
- 137611966: phosphatidylinositol 4,5-bisphosphate 3-kinase catalytic subunit alpha isoform [K00922; EC 2.7.1.153]
- wnt9b (137609246): wingless-type MMTV integration site family, member 9 [K01064]
- wnt9a (137612164): wingless-type MMTV integration site family, member 9 [K01064]
- ptenb (137588567): (RefSeq) phosphatidylinositol 3,4,5-trisphosphate 3-phosphatase and dual-specificity protein phosphatase PTEN [K01110; EC 3.1.3.16, 3.1.3.48, 3.1.3.67]
- ptena (137604004): (RefSeq) phosphatase and tensin homolog A isoform X1 [K01110; EC 3.1.3.16, 3.1.3.48, 3.1.3.67]
- wnt10b (137589230): wingless-type MMTV integration site family, member 10 [K01357]
- wnt10a (137605351): wingless-type MMTV integration site family, member 10 [K01357]
- wnt11 (137606683): wingless-type MMTV integration site family, member 11 [K01384]
- wnt16 (137589024): wingless-type MMTV integration site family, member 16 [K01558]
- atp6v1h (137612730): V-type H+-transporting ATPase subunit H [K02144]
- 137606049: V-type proton ATPase catalytic subunit A [K02145; EC 7.1.2.2]
- atp6v1ab (137614182): (RefSeq) V-type proton ATPase catalytic subunit A [K02145; EC 7.1.2.2]
- atp6v1b2a (137603479): V-type H+-transporting ATPase subunit B [K02147]
- atp6v1b2b (137608743): V-type H+-transporting ATPase subunit B [K02147]
- 137601148: V-type H+-transporting ATPase subunit C [K02148]
- atp6v1c1b (137607289): V-type H+-transporting ATPase subunit C [K02148]
- 137610958: V-type H+-transporting ATPase subunit C [K02148]
- atp6v1d (137613072): V-type H+-transporting ATPase subunit D [K02149]
- atp6v1e1b (137589310): V-type H+-transporting ATPase subunit E [K02150]
- atp6v1e1a (137593662): V-type H+-transporting ATPase subunit E [K02150]
- atp6v1f (137589199): V-type H+-transporting ATPase subunit F [K02151]
- atp6v1g1 (137608530): V-type H+-transporting ATPase subunit G [K02152]
- 137610323: frizzled 2 [K02235]
- 137592424: frizzled 3 [K02329]
- fzd3a (137613624): frizzled 3 [K02329]
- 137606457: segment polarity protein dishevelled homolog DVL-1-like isoform X1 [K02353]
- fzd4 (137597067): frizzled 4 [K02354]
- fzd8a (137587510): frizzled 5/8 [K02375]
- fzd5 (137604958): frizzled 5/8 [K02375]
- 137612868: frizzled 5/8 [K02375]
- fzd6 (137600906): frizzled 6 [K02376]
- 137591679: frizzled-7-A-like [K02432]
- fzd1 (137601897): frizzled-1 [K02432]
- 137592363: phosphoinositide-3-kinase regulatory subunit alpha/beta/delta [K02649]
- pik3r3b (137598654): phosphoinositide-3-kinase regulatory subunit alpha/beta/delta [K02649]
- pik3r1 (137608118): phosphoinositide-3-kinase regulatory subunit alpha/beta/delta [K02649]
- 137612228: phosphoinositide-3-kinase regulatory subunit alpha/beta/delta [K02649]
- pik3r2 (137612435): phosphoinositide-3-kinase regulatory subunit alpha/beta/delta [K02649]
- prkcaa (137599738): (RefSeq) protein kinase C, alpha, a [K02677; EC 2.7.11.13]
- prkcab (137609967): (RefSeq) protein kinase C alpha type isoform X1 [K02677; EC 2.7.11.13]
- hrasa (137593919): GTPase HRas [K02833]
- fzd10 (137593207): frizzled 9/10 [K02842]
- fzd9b (137596473): frizzled 9/10 [K02842]
- rps6 (137600392): small subunit ribosomal protein S6e [K02991]
- lrp6 (137589489): low density lipoprotein receptor-related protein 5/6 [K03068]
- lrp5 (137593756): low density lipoprotein receptor-related protein 5/6 [K03068]
- gsk3ba (137604755): (RefSeq) glycogen synthase kinase-3 beta isoform X1 [K03083; EC 2.7.11.26]
- 137599659: son of sevenless [K03099]
- sos2 (137610677): son of sevenless [K03099]
- tnfa (137607444): tumor necrosis factor superfamily, member 2 [K03156]
- tnfrsf1a (137601272): tumor necrosis factor receptor superfamily member 1A [K03158]
- si:ch211-112c15.8 (137603939): tumor necrosis factor receptor superfamily member 1A [K03158]
- wnt1 (137606286): wingless-type MMTV integration site family, member 1 [K03209]
- eif4ba (137596017): translation initiation factor 4B [K03258]
- eif4e2rs1 (137590429): translation initiation factor 4E [K03259]
- 137602840: translation initiation factor 4E [K03259]
- eif4e1c (137604141): translation initiation factor 4E [K03259]
- eif4eb (137610579): translation initiation factor 4E [K03259]
- eif4e2 (137611975): translation initiation factor 4E [K03259]
- skp2 (137608357): F-box and leucine-rich repeat protein 1 (S-phase kinase-associated protein 2) [K03875]
- grb2b (137610078): growth factor receptor-bound protein 2 [K04364]
- braf (137589033): (RefSeq) serine/threonine-protein kinase B-raf isoform X1 [K04365; EC 2.7.11.1]
- raf1a (137607844): (RefSeq) raf-1 proto-oncogene, serine/threonine kinase a isoform X1 [K04366; EC 2.7.11.1]
- map2k1 (137593688): (RefSeq) dual specificity mitogen-activated protein kinase kinase 1 isoform X1 [K04368; EC 2.7.12.2]
- map2k2a (137598619): (RefSeq) dual specificity mitogen-activated protein kinase kinase 2a [K04369; EC 2.7.12.2]
- lamtor3 (137610517): ragulator complex protein LAMTOR3 [K04370]
- mapk1 (137592297): (RefSeq) mitogen-activated protein kinase 1 [K04371; EC 2.7.11.24]
- mapk3 (137609255): (RefSeq) mitogen-activated protein kinase 3 [K04371; EC 2.7.11.24]
- rps6ka3b (137587933): (RefSeq) ribosomal protein S6 kinase alpha-3 isoform X1 [K04373; EC 2.7.11.1]
- rps6ka2 (137590751): (RefSeq) ribosomal protein S6 kinase alpha-2 [K04373; EC 2.7.11.1]
- rps6kal (137602383): (RefSeq) ribosomal protein S6 kinase alpha-6 [K04373; EC 2.7.11.1]
- rps6ka1 (137610511): (RefSeq) ribosomal protein S6 kinase alpha-1 isoform X1 [K04373; EC 2.7.11.1]
- akt2 (137596411): (RefSeq) RAC-beta serine/threonine-protein kinase [K04456; EC 2.7.11.1]
- akt3b (137600554): (RefSeq) RAC-gamma serine/threonine-protein kinase [K04456; EC 2.7.11.1]
- akt3a (137604179): (RefSeq) RAC-gamma serine/threonine-protein kinase [K04456; EC 2.7.11.1]
- akt1 (137610792): (RefSeq) RAC-alpha serine/threonine-protein kinase [K04456; EC 2.7.11.1]
- 137588594: inhibitor of nuclear factor kappa-B kinase subunit alpha-like [K04467; EC 2.7.11.10]
- 137603383: inhibitor of nuclear factor kappa-B kinase subunit alpha-like isoform X1 [K04467; EC 2.7.11.10]
- insb (137602938): insulin [K04526]
- ins (137606304): insulin [K04526]
- insrb (137598683): (RefSeq) insulin receptor b [K04527; EC 2.7.10.1]
- insra (137611905): (RefSeq) insulin receptor a [K04527; EC 2.7.10.1]
- rps6kb1b (137596721): (RefSeq) ribosomal protein S6 kinase beta-1 [K04688; EC 2.7.11.1]
- 137600835: ribosomal protein S6 kinase beta-2-like isoform X1 [K04688; EC 2.7.11.1]
- 137605840: ribosomal protein S6 kinase beta-1-like isoform X1 [K04688; EC 2.7.11.1]
- igf1rb (137592034): (RefSeq) insulin-like growth factor 1b receptor [K05087; EC 2.7.10.1]
- igf1ra (137593370): (RefSeq) insulin-like growth factor 1a receptor isoform X1 [K05087; EC 2.7.10.1]
- igf1 (137589144): insulin-like growth factor 1 [K05459]
- igf3 (137613830): insulin-like growth factor 1 [K05459]
- pdpk1b (137588191): (RefSeq) 3-phosphoinositide-dependent protein kinase 1 [K06276; EC 2.7.11.1]
- slc3a2a (137590330): solute carrier family 3, member 2 [K06519]
- si:dkey-202g17.3 (137597147): solute carrier family 3, member 2 [K06519]
- 137610963: solute carrier family 3, member 2 [K06519]
- prkaa2 (137598937): (RefSeq) 5'-AMP-activated protein kinase catalytic subunit alpha-2 [K07198; EC 2.7.11.31]
- prkaa1 (137608214): (RefSeq) 5'-AMP-activated protein kinase catalytic subunit alpha-1 [K07198; EC 2.7.11.31]
- mtor (137604118): (RefSeq) serine/threonine-protein kinase mTOR [K07203; EC 2.7.11.1]
- rptor (137599850): regulatory associated protein of mTOR [K07204]
- eif4ebp1 (137592612): eukaryotic translation initiation factor 4E binding protein 1 [K07205]
- tsc1a (137592958): tuberous sclerosis 1 [K07206]
- tsc1b (137608482): tuberous sclerosis 1 [K07206]
- tsc2 (137600031): tuberous sclerosis 2 [K07207]
- ikbkb (137593232): (RefSeq) inhibitor of nuclear factor kappa-B kinase subunit beta isoform X1 [K07209; EC 2.7.11.10]
- stk11 (137612794): (RefSeq) serine/threonine-protein kinase STK11 [K07298; EC 2.7.11.1]
- kras (137593613): GTPase KRas [K07827]
- zgc:55558 (137609559): GTPase KRas [K07827]
- mlst8 (137588351): target of rapamycin complex subunit LST8 [K08266]
- 137592163: rapamycin-insensitive companion of mTOR [K08267]
- ulk2 (137596361): (RefSeq) serine/threonine-protein kinase ULK2 isoform X1 [K08269; EC 2.7.11.1]
- ddit4 (137588466): DNA-damage-inducible transcript 4 [K08270]
- 137604087: DNA-damage-inducible transcript 4 [K08270]
- strada (137610369): STE20-related kinase adapter protein alpha [K08271]
- cab39l (137591457): calcium binding protein 39 [K08272]
- cab39 (137596412): calcium binding protein 39 [K08272]
- cab39l1 (137602482): calcium binding protein 39 [K08272]
- flcn (137602153): folliculin [K09594]
- clip1a (137592174): CAP-Gly domain-containing linker protein 1 [K10421]
- clip1b (137608092): CAP-Gly domain-containing linker protein 1 [K10421]
- telo2 (137588391): telomere length regulation protein [K11137]
- sgk2b (137601919): (RefSeq) serine/threonine-protein kinase Sgk2b isoform X1 [K13302; EC 2.7.11.1]
- si:ch211-195b13.1 (137607558): (RefSeq) STKc_SGK domain-containing protein [K13302; EC 2.7.11.1]
- 137613276: serine/threonine-protein kinase Sgk1 isoform X1 [K13302; EC 2.7.11.1]
- slc7a5 (137593553): solute carrier family 7 (L-type amino acid transporter), member 5 [K13780]
- 137613358: solute carrier family 7 (L-type amino acid transporter), member 5 [K13780]
- sec13 (137595936): protein transport protein SEC13 [K14004]
- seh1l (137601986): nucleoporin SEH1 [K14299]
- slc38a9 (137608283): solute carrier family 38 (sodium-coupled neutral amino acid transporter), member 9 [K14995]
- rnf152 (137614165): (RefSeq) E3 ubiquitin-protein ligase rnf152 [K15705; EC 2.3.2.27]
- lpin1a (137593568): (RefSeq) phosphatidate phosphatase LPIN1 isoform X1 [K15728; EC 3.1.3.4]
- zgc:123305 (137595691): zgc:123305 isoform X1 [K15728; EC 3.1.3.4]
- lpin2 (137612355): (RefSeq) phosphatidate phosphatase LPIN2 isoform X1 [K15728; EC 3.1.3.4]
- lpin1b (137613004): (RefSeq) phosphatidate phosphatase LPIN1 isoform X1 [K15728; EC 3.1.3.4]
- 137614125: phosphatidate phosphatase LPIN2-like isoform X1 [K15728; EC 3.1.3.4]
- si:ch73-335l21.1 (137590268): insulin receptor substrate 1 [K16172]
- si:ch211-284e13.4 (137606448): insulin receptor substrate 1 [K16172]
- akt1s1 (137609386): proline-rich AKT1 substrate 1 [K16184]
- rraga (137606178): Ras-related GTP-binding protein A/B [K16185]
- rragca (137601259): Ras-related GTP-binding protein C/D [K16186]
- 137606918: Ras-related GTP-binding protein C/D [K16186]
- rragd (137611119): Ras-related GTP-binding protein C/D [K16186]
- stradb (137591212): STE20-related kinase adapter protein beta [K17532]
- 137600852: protein kinase C beta type-like isoform X1 [K19662; EC 2.7.11.13]
- prkcbb (137609154): (RefSeq) protein kinase C beta type isoform X1 [K19662; EC 2.7.11.13]
- prkcg (137601235): (RefSeq) protein kinase C gamma type [K19663; EC 2.7.11.13]
- grb10b (137601158): growth factor receptor-bound protein 10 [K20064]
- 137607846: growth factor receptor-bound protein 10 [K20064]
- sesn2 (137607027): sestrin 2 [K20394]
- tbc1d7 (137599341): TBC1 domain family member 7 [K20396]
- lamtor1 (137596831): ragulator complex protein LAMTOR1 [K20397]
- lamtor2 (137601719): ragulator complex protein LAMTOR2 [K20398]
- lamtor4 (137589200): ragulator complex protein LAMTOR4 [K20399]
- fnip1 (137605805): folliculin-interacting protein 1 [K20400]
- si:dkeyp-97e7.9 (137595224): DEP domain-containing mTOR-interacting protein [K20402]
- deptor (137601607): DEP domain-containing mTOR-interacting protein [K20402]
- tti1 (137614256): TELO2-interacting protein 1 [K20403]
- depdc5 (137611757): SEA/GATOR complex protein SEA1/DEPDC5 [K20404]
- nprl2 (137595286): nitrogen permease regulator 2 [K20405]
- nprl3 (137610315): nitrogen permease regulator 3 [K20406]
- mios (137601694): SEA/GATOR complex protein SEA4/MIOS [K20407]
- wdr24 (137588642): SEA/GATOR complex protein SEA2/WDR24 [K20408]
- wdr59 (137592087): SEA/GATOR complex protein SEA3/WDR59 [K20409]
- mapkap1 (137608968): target of rapamycin complex 2 subunit MAPKAP1/AVO1 [K20410]
- 137589052: proline-rich protein 5 [K20411]
- prr5a (137594007): proline-rich protein 5 [K20411]
- prr5l (137594509): proline-rich protein 5 [K20411]
- ulk1a (137593244): (RefSeq) serine/threonine-protein kinase ULK1a isoform X1 [K21357; EC 2.7.11.1]
- ulk1b (137608207): (RefSeq) serine/threonine-protein kinase ULK1 isoform X1 [K21357; EC 2.7.11.1]
- castor1 (137592880): cytosolic arginine sensor for mTORC1 subunit 1 [K23080]
- castor2 (137606642): cytosolic arginine sensor for mTORC1 subunit 2 [K23081]

This pathway is mTOR signaling pathway - Antennarius striatus (striated frogfish).
KEGG pathway astr04150
Class: Environmental Information Processing > Signal transduction
